Protein lipoylation via endogenous pathway in Asanoa ishikariensis

Class: Protein modification. Proteins placed by automatic annotation (unreviewed entries).

Sub-pathway: protein N(6)-(lipoyl)lysine from octanoyl-[acyl-carrier-protein]
Step 1 of 2: lipoyl(octanoyl) transferase (EC 2.3.1.181). Genes: lipB (SAMN05421684_2472, A0A1H3P0B8)
  octanoyl-[ACP] + L-lysyl-[protein] = N(6)-octanoyl-L-lysyl-[protein] + holo-[ACP] + H(+) [RHEA:17665]
Step 2 of 2: lipoyl synthase (EC 2.8.1.8). Genes: lipA (SAMN05421684_2470, A0A1H3P001)
  [[Fe-S] cluster scaffold protein carrying a second [4Fe-4S](2+) cluster] + N(6)-octanoyl-L-lysyl-[protein] + 2 oxidized [2Fe-2S]-[ferredoxin] + 2 S-adenosyl-L-methionine + 4 H(+) = [[Fe-S] cluster scaffold protein] + N(6)-[(R)-dihydrolipoyl]-L-lysyl-[protein] + 4 Fe(3+) + 2 hydrogen sulfide + 2 5'-deoxyadenosine + 2 L-methionine + 2 reduced [2Fe-2S]-[ferredoxin] [RHEA:16585]
